FoF1-type ATP synthase in Bacillus selenitireducens MLS10

Genome GCF_000093085.1 (Bacilli); 9 of 12 orthologous groups present.

- AtpA, FoF1-type ATP synthase, alpha subunit (COG0056; EC 7.1.2.2): BSEL_RS15950 (WP_013174040.1, 501 aa)
  ATP + H2O + 4 H(+)(in) = ADP + phosphate + 5 H(+)(out)
- AtpD, FoF1-type ATP synthase, beta subunit (COG0055; EC 7.1.2.2): BSEL_RS15940 (WP_013174038.1, 472 aa)
  ATP + H2O + 4 H(+)(in) = ADP + phosphate + 5 H(+)(out)
- AtpG, FoF1-type ATP synthase, gamma subunit (COG0224; EC 7.1.2.2): BSEL_RS15945 (WP_013174039.1, 294 aa)
  ATP + H2O + 4 H(+)(in) = ADP + phosphate + 5 H(+)(out)
- AtpH, FoF1-type ATP synthase, delta subunit (COG0712; EC 7.1.2.2): BSEL_RS15955 (WP_013174041.1, 184 aa)
  ATP + H2O + 4 H(+)(in) = ADP + phosphate + 5 H(+)(out)
- AtpC, FoF1-type ATP synthase, epsilon subunit (COG0355; EC 7.1.2.2): BSEL_RS15935 (WP_013174037.1, 134 aa)
  ATP + H2O + 4 H(+)(in) = ADP + phosphate + 5 H(+)(out)
- AtpB, FoF1-type ATP synthase, membrane subunit a (COG0356; EC 7.1.2.2): BSEL_RS15970 (WP_013174044.1, 241 aa)
  ATP + H2O + 4 H(+)(in) = ADP + phosphate + 5 H(+)(out)
- AtpF, FoF1-type ATP synthase, membrane subunit b or b' (COG0711; EC 7.1.2.2): BSEL_RS15960 (WP_041582578.1, 162 aa)
  ATP + H2O + 4 H(+)(in) = ADP + phosphate + 5 H(+)(out)
- AtpE, FoF1-type ATP synthase, membrane subunit c/Archaeal/vacuolar-type H+-ATPase, subunit K (COG0636; EC 7.1.2.2): BSEL_RS15965 (WP_013174043.1, 73 aa)
  ATP + H2O + 4 H(+)(in) = ADP + phosphate + 5 H(+)(out)
- AtpZ, FoF1-type ATP synthase AtpZ/Atp1/AtpQ subunit, putative Ca2+/Mg2+ transporter (COG5336; EC 7.1.2.2): BSEL_RS15980 (WP_013174046.1, 79 aa)
  ATP + H2O + 4 H(+)(in) = ADP + phosphate + 5 H(+)(out)
Not found in this genome: AtpI (COG3312), Atp1 (COG5756), AtpR (COG5757)
